Protein lipoylation via exogenous pathway in Oribacterium parvum ACB1

Class: Protein modification. Proteins placed by automatic annotation (unreviewed entries).

Sub-pathway: protein N(6)-(lipoyl)lysine from lipoate
Step 1 of 2: lipoate--protein ligase (EC 6.3.1.20). Genes: HMPREF9625_01465 (G9WQ32)
  L-lysyl-[lipoyl-carrier protein] + (R)-lipoate + ATP = N(6)-[(R)-lipoyl]-L-lysyl-[lipoyl-carrier protein] + AMP + diphosphate + H(+) [RHEA:49288]

Not placed at a step:
Other members. Genes: HMPREF9625_01468 (G9WQ35)
